Organism: Cucumis sativus
Source: MapMan bin assignment (MapMan store resource 536)

Genes assigned to this bin (1):
- csav3_7g022530

MapMan bin: Amino acid metabolism > glutamate group amino acid biosynthesis > histidine > imidazoleglycerol-phosphate dehydratase
Identifier: 4.1.2.6
Parent bin: Amino acid metabolism > glutamate group amino acid biosynthesis > histidine
